MapMan bin: Protein biosynthesis > ribosome biogenesis > small ribosomal subunit (SSU) > SSU processome > pre-40S ribosomal subunit nuclear assembly > UtpA module > assembly factor (UTP10)
Species: Brassica rapa
Database: MapMan bin assignment (PLAZA 5.0)
Identifier: 17.1.3.2.1.2.2
Parent bin: Protein biosynthesis > ribosome biogenesis > small ribosomal subunit (SSU) > SSU processome > pre-40S ribosomal subunit nuclear assembly > UtpA module

Genes assigned to this bin (2):
- BraA03t12653Z
- BraA05t22871Z
